Chorismate biosynthesis in Solemya elarraichensis gill symbiont

Class: Metabolic intermediate biosynthesis. Proteins placed by automatic annotation (unreviewed entries).

Sub-pathway: chorismate from D-erythrose 4-phosphate and phosphoenolpyruvate
Step 1 of 7: 3-deoxy-7-phosphoheptulonate synthase (EC 2.5.1.54). Genes: BOW52_08430 (A0A1T2L098)
  D-erythrose 4-phosphate + phosphoenolpyruvate + H2O = 7-phospho-2-dehydro-3-deoxy-D-arabino-heptonate + phosphate [RHEA:14717]
Step 2 of 7: 3-dehydroquinate synthase (EC 4.2.3.4). Genes: aroB (BOW52_00105, A0A1T2LDH3)
  7-phospho-2-dehydro-3-deoxy-D-arabino-heptonate = 3-dehydroquinate + phosphate [RHEA:21968]
Step 3 of 7: 3-dehydroquinate dehydratase (EC 4.2.1.10). Genes: aroQ (BOW52_04110, A0A1T2L9S7)
  3-dehydroquinate = 3-dehydroshikimate + H2O [RHEA:21096]
Step 4 of 7: shikimate dehydrogenase (NADP(+)) (EC 1.1.1.25). Genes: aroE (BOW52_01730, A0A1T2LCR4)
  shikimate + NADP(+) = 3-dehydroshikimate + NADPH + H(+) [RHEA:17737]
Step 5 of 7: shikimate kinase (EC 2.7.1.71). Genes: aroK (BOW52_00100, A0A1T2LDH1)
  shikimate + ATP = 3-phosphoshikimate + ADP + H(+) [RHEA:13121]
Step 7 of 7: chorismate synthase (EC 4.2.3.5). Genes: BOW52_11135 (A0A1T2KSH3)
  5-O-(1-carboxyvinyl)-3-phosphoshikimate = chorismate + phosphate [RHEA:21020]
